Pentose and glucuronate interconversions - Planococcus halotolerans
KEGG pathway play00040
Organism: Planococcus halotolerans (Prokaryotes > Bacteria > Bacilli > Planococcus)
The steps and any description are KEGG's general ones. This genome's genes are matched to them by orthology.
Class: Metabolism > Carbohydrate metabolism

[Reactions]
  UDP-glucose <=> UDP-glucuronate. UDP-glucose + H2O + 2 NAD+ <=> UDP-glucuronate + 2 NADH + 2 H+ (R00286, EC 1.1.1.22). Catalysed by UDPglucose 6-dehydrogenase: DNR44_007975.
  D-Xylulose <=> D-Xylulose 5-phosphate. ATP + D-Xylulose <=> ADP + D-Xylulose 5-phosphate (R01639, EC 2.7.1.17). Catalysed by xylulokinase: xylB (DNR44_000290).
  D-Glucose 1-phosphate => UDP-glucose. UTP + D-Glucose 1-phosphate <=> Diphosphate + UDP-glucose (R00289, EC 2.7.7.9). Catalysed by UTP--glucose-1-phosphate uridylyltransferase: galU (DNR44_007970), galU (DNR44_008265), galU (DNR44_008570).
  D-Mannonate <=> 2-Dehydro-3-deoxy-D-gluconate. D-Mannonate <=> 2-Dehydro-3-deoxy-D-gluconate + H2O (R05606, EC 4.2.1.8). Catalysed by mannonate dehydratase: uxuA (DNR44_005595), DNR44_005650.
  D-Xylose => D-Xylonolactone. D-Xylose + NAD+ <=> D-Xylonolactone + NADH + H+ (R01429, EC 1.1.1.121, 1.1.1.175). Catalysed by D-xylose 1-dehydrogenase (NADP+, D-xylono-1,5-lactone-forming): DNR44_000275.
  2,5-Dioxopentanoate => 2-Oxoglutarate. 2,5-Dioxopentanoate + NAD+ + H2O <=> 2-Oxoglutarate + NADH + H+ (R11768, EC 1.2.1.-). Catalysed by alpha-ketoglutaric semialdehyde dehydrogenase: DNR44_005665, DNR44_007160.
  D-Xylose => D-Xylonolactone. D-Xylose + NADP+ <=> D-Xylonolactone + NADPH + H+ (R01430, EC 1.1.1.179). Catalysed by D-xylose 1-dehydrogenase (NADP+, D-xylono-1,5-lactone-forming): DNR44_000275.
  D-Xylose <=> D-Xylulose (R01432, EC 5.3.1.5). Catalysed by xylose isomerase: xylA (DNR44_000295).
  2-Dehydro-3-deoxy-D-gluconate <=> (4S)-4,6-Dihydroxy-2,5-dioxohexanoate. 2-Dehydro-3-deoxy-D-gluconate + NAD+ <=> (4S)-4,6-Dihydroxy-2,5-dioxohexanoate + NADH + H+ (R01542, EC 1.1.1.127). Catalysed by 2-dehydro-3-deoxy-D-gluconate 5-dehydrogenase: kduD (DNR44_005375).
  D-Ribulose 5-phosphate <=> D-Xylulose 5-phosphate (R01529, EC 5.1.3.1). Catalysed by ribulose-phosphate 3-epimerase: DNR44_010360.

[Compounds on the reference map, across all species]
Pyruvate; 2-Oxoglutarate; UDP-glucose; D-Glucose 1-phosphate; Glycerone phosphate; Glycerol; UDP-glucuronate; D-Xylose; D-Glucuronate; D-Ribulose 5-phosphate; 2-Dehydro-3-deoxy-D-gluconate; D-Arabinose; D-Xylulose 5-phosphate; L-Arabinose; Glycolaldehyde; D-Ribulose; D-Xylulose; L-Xylulose; D-Galacturonate; Xylitol; 2,5-Dioxopentanoate; Pectate; Ribitol; D-Lyxose; D-Xylonate; L-Ribulose; D-Mannonate; L-Arabitol; D-Tagaturonate; 3-Dehydro-L-gulonate; Pectin; CDP-ribitol; L-Gulonate; D-Altronate; D-Fructuronate; D-Ribitol 5-phosphate; L-Ribulose 5-phosphate; L-Lyxose; D-Arabitol; D-Xylonolactone; Digalacturonate; L-Glyceraldehyde; D-Xylono-1,4-lactone; beta-D-Glucuronoside; L-Xylulose 5-phosphate; 2-Dehydro-3-deoxy-D-xylonate; 5-Dehydro-4-deoxy-D-glucuronate; (4S)-4,6-Dihydroxy-2,5-dioxohexanoate; (4R,5S)-4,5,6-Trihydroxy-2,3-dioxohexanoate; D-Glucuronate 1-phosphate; L-Xylonate; L-Lyxonate; 4-(4-Deoxy-alpha-D-gluc-4-enuronosyl)-D-galacturonate; L-Xylulose 1-phosphate; 3-Dehydro-L-gulonate 6-phosphate; L-Galactonate; 2-Dehydro-3-deoxy-L-galactonate; D-Ribulose 1-phosphate; 4-Deoxy-L-threo-hex-4-enopyranuronate

[Related pathways]
  Glycolysis / Gluconeogenesis; Citrate cycle (TCA cycle); Pentose phosphate pathway; Galactose metabolism; Ascorbate and aldarate metabolism; Starch and sucrose metabolism; Amino sugar and nucleotide sugar metabolism; Glycerolipid metabolism; Inositol phosphate metabolism; Riboflavin metabolism
